TDO2: predicted functional interactions
Reactome functional interaction network. Organism: Homo sapiens.

TDO2 has a predicted functional interaction (classifier score) with ACMSD (0.89).